DNA replication in Anaerosolibacter carboniphilus

Class: Genetic information processing. Proteins placed by automatic annotation (unreviewed entries).

Member: ribonucleoside-diphosphate reductase (EC 1.17.4.1). Genes: HNQ80_003472 (A0A841KVD7)
  a 2'-deoxyribonucleoside 5'-diphosphate + [thioredoxin]-disulfide + H2O = a ribonucleoside 5'-diphosphate + [thioredoxin]-dithiol [RHEA:23252]
